# LOC107416075 targets

Organism: Ziziphus jujuba
Source: PlantRegMap
Method: promoter motif matches that lie in conserved elements or pass the FunTFBS conservation filter

Targets with a functional binding site (FunTFBS) (8):
LOC107413601, LOC107413678, LOC107425090, LOC107407389, LOC107430378, LOC107433338, LOC107418853, LOC107403250

Targets with a motif in a conserved element (21):
LOC107403959, LOC107405512, LOC107406955, LOC107407057, LOC107411162, LOC107412229, LOC107414020, LOC107414598, LOC107417758, LOC107418740, LOC107419690, LOC107420171, LOC107422664, LOC107422816, LOC107424395, LOC107424581, LOC107424599, LOC107425903, LOC107432421, LOC107435010, TRNAM-CAU

Product: bZIP transcription factor 60
